O-Antigen repeat unit biosynthesis - Actinomyces capricornis
KEGG pathway acap00542
Organism: Actinomyces capricornis (Prokaryotes > Bacteria > Actinomycetota > Actinomyces)
Derived from the reference map by orthology, which does not show that the pathway is active here.
Class: Metabolism > Glycan biosynthesis and metabolism

O-antigen is a repetitive glycan polymer synthesized as the most variable part in the lipopolysaccharide (LPS) biosynthesis (map00541). Structural diversity of O-antigen repeat units results from genetic diversity as summarized here for completely sequenced Escherichia coli genomes, many of which are for pathogenic strains.

Genes
MANAM107_17770: undecaprenyl-phosphate alpha-N-acetylglucosaminyl 1-phosphate transferase [K02851; EC 2.7.8.33, 2.7.8.35]
